Protein neddylation in Entamoeba invadens IP1

Class: Protein modification. Proteins placed by automatic annotation (unreviewed entries).

Other members. Genes: EIN_309560 (A0A0A1U1P4)
